Eucgr.J02279 targets
Eucalyptus grandis, PlantRegMap

Method: promoter scan with the factor's binding motif, no further support

Genes with the motif in their promoter (531):
Eucgr.C03263, Eucgr.B03178, Eucgr.I01242, Eucgr.I00929, Eucgr.E01004, Eucgr.B00101, Eucgr.D02229, Eucgr.H03768, Eucgr.F00121, Eucgr.D01231, Eucgr.H00910, Eucgr.K02331, Eucgr.K00918, Eucgr.E02268, Eucgr.G01194, Eucgr.H00300, Eucgr.H01357, Eucgr.B02783, Eucgr.F02366, Eucgr.L03383, Eucgr.L01354, Eucgr.G00593, Eucgr.B03484, Eucgr.A00745, Eucgr.J01040,
Eucgr.H04906, Eucgr.C01268, Eucgr.E04164, Eucgr.B03803, Eucgr.F04266, Eucgr.B03272, Eucgr.E03691, Eucgr.H00187, Eucgr.H02206, Eucgr.H01204, Eucgr.L01690, Eucgr.A01158, Eucgr.F01152, Eucgr.A00276, Eucgr.C03289, Eucgr.H00008, Eucgr.G01446, Eucgr.D00313, Eucgr.K02890, Eucgr.L01293, Eucgr.H03182, Eucgr.L01961, Eucgr.L01010, Eucgr.F02733, Eucgr.K01340,
Eucgr.D00027, Eucgr.A02709, Eucgr.E01220, Eucgr.L02419, Eucgr.G01336, Eucgr.G01417, Eucgr.E00230, Eucgr.C00484, Eucgr.I00937, Eucgr.C04114, Eucgr.D00553, Eucgr.I00028, Eucgr.J01386, Eucgr.A00258, Eucgr.B02005, Eucgr.H03604, Eucgr.B01254, Eucgr.I02371, Eucgr.I00607, Eucgr.L01908, Eucgr.F02177, Eucgr.B02216, Eucgr.K03205, Eucgr.B02575, Eucgr.J00763,
Eucgr.L01280, Eucgr.H01227, Eucgr.G01729, Eucgr.B02219, Eucgr.H00407, Eucgr.H04749, Eucgr.E02156, Eucgr.I01217, Eucgr.H02403, Eucgr.J01830, Eucgr.A02728, Eucgr.F02758, Eucgr.L03687, Eucgr.A02379, Eucgr.F00338, Eucgr.H00556, Eucgr.I00998, Eucgr.F01199, Eucgr.H04136, Eucgr.E02689, Eucgr.E02773, Eucgr.K02176, Eucgr.H02555, Eucgr.L00670, Eucgr.L00399,
Eucgr.F02182, Eucgr.A00692, Eucgr.A01221, Eucgr.E03667, Eucgr.B01491, Eucgr.F03295, Eucgr.C01869, Eucgr.C03853, Eucgr.E01326, Eucgr.B03126, Eucgr.C04354, Eucgr.K03501, Eucgr.C01147, Eucgr.B02555, Eucgr.G01205, Eucgr.F02682, Eucgr.E03358, Eucgr.J03181, Eucgr.G01324, Eucgr.C02284, Eucgr.L01284, Eucgr.G00908, Eucgr.L03158, Eucgr.K02237, Eucgr.K03347,
Eucgr.L01220, Eucgr.F02232, Eucgr.L03032, Eucgr.G01754, Eucgr.I02656, Eucgr.B01403, Eucgr.A02730, Eucgr.E02278, Eucgr.J01849, Eucgr.K00720, Eucgr.E00367, Eucgr.I01171, Eucgr.F02670, Eucgr.A01021, Eucgr.H03340, Eucgr.C02806, Eucgr.F02127, Eucgr.F03989, Eucgr.B00343, Eucgr.H03202, Eucgr.H02198, Eucgr.E01152, Eucgr.J00569, Eucgr.J02833, Eucgr.A02063,
Eucgr.G02623, Eucgr.B02451, Eucgr.H05108, Eucgr.B00018, Eucgr.K01537, Eucgr.K00066, Eucgr.E02775, Eucgr.C00843, Eucgr.F02878, Eucgr.D02404, Eucgr.L01345, Eucgr.K00755, Eucgr.K02926, Eucgr.B03736, Eucgr.L00839, Eucgr.A01255, Eucgr.K01280, Eucgr.F01584, Eucgr.B02771, Eucgr.G01728, Eucgr.F02056, Eucgr.C04194, Eucgr.L03037, Eucgr.B02486, Eucgr.G02450,
Eucgr.E00325, Eucgr.F02272, Eucgr.D01385, Eucgr.D01789, Eucgr.B01606, Eucgr.K01698, Eucgr.H00908, Eucgr.G01491, Eucgr.H00443, Eucgr.J03053, Eucgr.J01816, Eucgr.A00450, Eucgr.H00153, Eucgr.G02548, Eucgr.A02497, Eucgr.I02040, Eucgr.I01706, Eucgr.E01106, Eucgr.F01224, Eucgr.I01655, Eucgr.J01635, Eucgr.H04722, Eucgr.C01583, Eucgr.A01084, Eucgr.C04009,
Eucgr.L03155, Eucgr.K00412, Eucgr.D01174, Eucgr.G02362, Eucgr.L02534, Eucgr.K00305, Eucgr.I00371, Eucgr.H05082, Eucgr.C04401, Eucgr.G02126, Eucgr.A01397, Eucgr.J02953, Eucgr.D01795, Eucgr.J01706, Eucgr.C00157, Eucgr.G02885, Eucgr.L01371, Eucgr.I01502, Eucgr.A00607, Eucgr.B02689, Eucgr.E02628, Eucgr.E03983, Eucgr.B02105, Eucgr.G01776, Eucgr.H00663,
Eucgr.E04175, Eucgr.K02326, Eucgr.H00877, Eucgr.I02362, Eucgr.H02679, Eucgr.E00315, Eucgr.E00335, Eucgr.B01480, Eucgr.D01642, Eucgr.K00652, Eucgr.A01303, Eucgr.F03395, Eucgr.F04353, Eucgr.L02761, Eucgr.C03854, Eucgr.A00855, Eucgr.C04213, Eucgr.G00190, Eucgr.H01184, Eucgr.C00897, Eucgr.H04060, Eucgr.D01366, Eucgr.H02448, Eucgr.I02154, Eucgr.D02090,
Eucgr.H01534, Eucgr.C03500, Eucgr.B01270, Eucgr.A01144, Eucgr.H03327, Eucgr.D00770, Eucgr.E00717, Eucgr.D00678, Eucgr.F02936, Eucgr.E04316, Eucgr.H00568, Eucgr.H00255, Eucgr.E01069, Eucgr.A02193, Eucgr.H03870, Eucgr.B01123, Eucgr.B00752, Eucgr.B02019, Eucgr.E00129, Eucgr.K03476, Eucgr.D00577, Eucgr.H03746, Eucgr.C04204, Eucgr.H03096, Eucgr.G02134,
Eucgr.A00988, Eucgr.C01748, Eucgr.A01024, Eucgr.A00613, Eucgr.G03128, Eucgr.E04219, Eucgr.G02055, Eucgr.B02213, Eucgr.F02424, Eucgr.J02429, Eucgr.D02544, Eucgr.I02318, Eucgr.G02072, Eucgr.I00317, Eucgr.J01807, Eucgr.B03732, Eucgr.J01929, Eucgr.I02197, Eucgr.F02425, Eucgr.C00957, Eucgr.I02458, Eucgr.L02391, Eucgr.A00858, Eucgr.F04384, Eucgr.H00664,
Eucgr.C01404, Eucgr.B03843, Eucgr.E00426, Eucgr.K02285, Eucgr.D01730, Eucgr.B00515, Eucgr.E00133, Eucgr.H00266, Eucgr.G01494, Eucgr.D00840, Eucgr.H03911, Eucgr.A02760, Eucgr.L00003, Eucgr.B00563, Eucgr.F04484, Eucgr.B00388, Eucgr.G00045, Eucgr.L00147, Eucgr.G00568, Eucgr.A02744, Eucgr.K03273, Eucgr.K00956, Eucgr.L01973, Eucgr.F04010, Eucgr.A01803,
Eucgr.I02070, Eucgr.J02142, Eucgr.G02526, Eucgr.I00799, Eucgr.E04309, Eucgr.I02113, Eucgr.F01986, Eucgr.G02848, Eucgr.C01382, Eucgr.B00785, Eucgr.F02020, Eucgr.C02957, Eucgr.D02184, Eucgr.E03223, Eucgr.A01025, Eucgr.D02164, Eucgr.E03236, Eucgr.H04683, Eucgr.F03305, Eucgr.C04420, Eucgr.K03561, Eucgr.C01808, Eucgr.D01983, Eucgr.E04265, Eucgr.F02383,
Eucgr.E04249, Eucgr.L00446, Eucgr.J02613, Eucgr.C00717, Eucgr.B02602, Eucgr.F01905, Eucgr.D01235, Eucgr.E02674, Eucgr.H03758, Eucgr.F02833, Eucgr.A02929, Eucgr.B03945, Eucgr.B00174, Eucgr.G02119, Eucgr.G02640, Eucgr.G02549, Eucgr.B00161, Eucgr.B00086, Eucgr.F03905, Eucgr.D01892, Eucgr.B02215, Eucgr.I02626, Eucgr.I00012, Eucgr.A01023, Eucgr.C03157,
Eucgr.B02686, Eucgr.H00135, Eucgr.K02323, Eucgr.H04385, Eucgr.D02146, Eucgr.E01732, Eucgr.J00428, Eucgr.L01873, Eucgr.I00424, Eucgr.H05152, Eucgr.J02446, Eucgr.B03989, Eucgr.K00925, Eucgr.B01566, Eucgr.B03802, Eucgr.F02868, Eucgr.H03064, Eucgr.C03262, Eucgr.K03340, Eucgr.G03335, Eucgr.C00612, Eucgr.H02532, Eucgr.L02697, Eucgr.K00780, Eucgr.I00240,
Eucgr.L01272, Eucgr.G02584, Eucgr.L00213, Eucgr.D01872, Eucgr.J01079, Eucgr.J01825, Eucgr.C02191, Eucgr.I01656, Eucgr.I00406, Eucgr.D01682, Eucgr.C03961, Eucgr.F03425, Eucgr.J01522, Eucgr.K01704, Eucgr.H04837, Eucgr.F02709, Eucgr.C02368, Eucgr.K00960, Eucgr.F01533, Eucgr.C00326, Eucgr.H00931, Eucgr.E00856, Eucgr.I00408, Eucgr.F02072, Eucgr.E03227,
Eucgr.A00766, Eucgr.F01346, Eucgr.A01880, Eucgr.K03530, Eucgr.A01870, Eucgr.F03025, Eucgr.C04404, Eucgr.F01147, Eucgr.J02612, Eucgr.J03128, Eucgr.E04043, Eucgr.C00034, Eucgr.C00065, Eucgr.H00940, Eucgr.H00501, Eucgr.D01288, Eucgr.K01270, Eucgr.C04223, Eucgr.I00973, Eucgr.G02477, Eucgr.D02185, Eucgr.D00666, Eucgr.F03260, Eucgr.E04273, Eucgr.C00350,
Eucgr.F02574, Eucgr.A02894, Eucgr.E04315, Eucgr.G01978, Eucgr.F02788, Eucgr.D01063, Eucgr.H02811, Eucgr.F02893, Eucgr.E03080, Eucgr.B00344, Eucgr.J01813, Eucgr.I01561, Eucgr.G03199, Eucgr.E03997, Eucgr.B02864, Eucgr.G01201, Eucgr.I00112, Eucgr.C02198, Eucgr.B01541, Eucgr.A02201, Eucgr.I00907, Eucgr.B00486, Eucgr.F02628, Eucgr.F03984, Eucgr.H01192,
Eucgr.L01585, Eucgr.K00088, Eucgr.G00551, Eucgr.D02553, Eucgr.I00649, Eucgr.E04104, Eucgr.H01837, Eucgr.F00301, Eucgr.G01210, Eucgr.I02234, Eucgr.J00925, Eucgr.J02352, Eucgr.F03490, Eucgr.B00082, Eucgr.G01742, Eucgr.H00185, Eucgr.E03247, Eucgr.B02256, Eucgr.L00094, Eucgr.B01937, Eucgr.D00103, Eucgr.K01657, Eucgr.K00921, Eucgr.H01479, Eucgr.I02231,
Eucgr.G01350, Eucgr.I01305, Eucgr.G02937, Eucgr.A00744, Eucgr.G01660, Eucgr.E02771, Eucgr.G00604, Eucgr.D01766, Eucgr.B03041, Eucgr.E04281, Eucgr.L01932, Eucgr.J00535, Eucgr.H01991, Eucgr.H03924, Eucgr.A02024, Eucgr.E00887, Eucgr.K02966, Eucgr.D00413, Eucgr.J02063, Eucgr.A02457, Eucgr.E03880, Eucgr.F02874, Eucgr.H02517, Eucgr.I02773, Eucgr.E01163,
Eucgr.I01974, Eucgr.C02751, Eucgr.H04905, Eucgr.C04415, Eucgr.G03287, Eucgr.K03479
